Thyroid hormone biosynthesis in Rynchops niger

Class: Hormone biosynthesis. Proteins placed by automatic annotation (unreviewed entries).

Member: NAD(P)H oxidase (H2O2-forming) (EC 1.6.3.1). Genes: Duox2 (RYNNIG_R01989, A0A7L1JX25)
  NADH + O2 + H(+) = H2O2 + NAD(+) [RHEA:11264]
  NADPH + O2 + H(+) = H2O2 + NADP(+) [RHEA:11260]
Member: iodide peroxidase (EC 1.11.1.8). Genes: Tpo (RYNNIG_R05812, A0A7L1JT85)
  [thyroglobulin]-3-iodo-L-tyrosine + iodide + H2O2 + H(+) = [thyroglobulin]-3,5-diiodo-L-tyrosine + 2 H2O [RHEA:48960]
  2 iodide + H2O2 + 2 H(+) = diiodine + 2 H2O [RHEA:23336]
  [thyroglobulin]-3-iodo-L-tyrosine + [thyroglobulin]-3,5-diiodo-L-tyrosine + H2O2 = [thyroglobulin]-3,3',5-triiodo-L-thyronine + [thyroglobulin]-dehydroalanine + 2 H2O [RHEA:48968]
  2 [thyroglobulin]-3,5-diiodo-L-tyrosine + H2O2 = [thyroglobulin]-L-thyroxine + [thyroglobulin]-dehydroalanine + 2 H2O [RHEA:48964]
  [thyroglobulin]-L-tyrosine + iodide + H2O2 + H(+) = [thyroglobulin]-3-iodo-L-tyrosine + 2 H2O [RHEA:48956]
